Organism: Maribacter aquivivus. Proteins placed by automatic annotation (unreviewed entries).

Sub-pathway: CTP from cytidine
Step 1 of 3: uridine/cytidine kinase (EC 2.7.1.48). Genes: SAMN04488007_3263 (A0A1M6TKH5)
  uridine + ATP = UMP + ADP + H(+) [RHEA:16825]
  cytidine + ATP = CMP + ADP + H(+) [RHEA:24674]

Pathway: CTP biosynthesis via salvage pathway (pyrimidine metabolism) in Maribacter aquivivus.
